One subsystem of KBase model GCF_000263195.1, a genome-scale metabolic model of Emticicia oligotrophica DSM 17448: 5 reactions and 3 genes.
The model file names no subsystems; reactions are grouped by the subsystem or pathway that their identifiers have in BiGG, VMH, KEGG or MetaCyc, so a group may be only a fragment of its pathway.

1. ATP:thiamine diphosphotransferase, EC 2.7.6.2
   ATP + Thiamin ⇌ AMP + TPP + H+  (cytosol)
   Genes: EMTOL_RS05150

2. ATP:thiamin-phosphate phosphotransferase, EC 2.7.4.16
   ATP + H+ + Thiamine phosphate ⇌ ADP + TPP  (cytosol)
   Genes: EMTOL_RS04390

3. 1-Deoxy-D-xylulose-5-phosphate pyruvate-lyase (carboxylating), EC 2.2.1.7
   Pyruvate + H+ + Glyceraldehyde3-phosphate → CO2 + 1-deoxy-D-xylulose5-phosphate  (cytosol)
   Genes: EMTOL_RS09940

4. ATP:4-amino-2-methyl-5-phosphomethylpyrimidine phosphotransferase, EC 2.7.4.7
   ATP + H+ + 4-Amino-5-phosphomethyl-2-methylpyrimidine → ADP + 4-Amino-2-methyl-5-diphosphomethylpyrimidine  (cytosol)

5. 2-methyl-4-amino-5-hydroxymethylpyrimidine-diphosphate:4-methyl-5-(2-phosphoethyl)-thiazole 2-methyl-4-aminopyridine-5-methenyltransferase, EC 2.5.1.3
   4-Methyl-5--2-phosphoethyl-thiazole + 4-Amino-2-methyl-5-diphosphomethylpyrimidine → PPi + Thiamine phosphate  (cytosol)

Genes: EMTOL_RS05150, EMTOL_RS09940, EMTOL_RS04390

Subsystem: Thiamine metabolism